Organism: Pseudorhodobacter turbinis S12M18, genome GCF_005234135.1 (Alphaproteobacteria); 21 of 21 orthologous groups of one pathway present.

- RpsA, Ribosomal protein S1 (COG0539): EOK75_RS17660 (WP_205965510.1, 560 aa)
- RpsB, Ribosomal protein S2 (COG0052): EOK75_RS03180 (WP_137192540.1, 256 aa)
- RpsC, Ribosomal protein S3 (COG0092): EOK75_RS05505 (WP_137192964.1, 236 aa)
- RpsD, Ribosomal protein S4 or related protein (COG0522): EOK75_RS11880 (WP_137194151.1, 206 aa)
- RpsE, Ribosomal protein S5 (COG0098): EOK75_RS05450 (WP_137192955.1, 187 aa)
- RpsF, Ribosomal protein S6 (COG0360): EOK75_RS00870 (WP_137194234.1, 118 aa)
- RpsG, Ribosomal protein S7 (COG0049): EOK75_RS05555 (WP_137192971.1, 156 aa)
- RpsH, Ribosomal protein S8 (COG0096): EOK75_RS05465 (WP_137192957.1, 132 aa)
- RpsI, Ribosomal protein S9 (COG0103): EOK75_RS13120 (WP_137194534.1, 162 aa)
- RpsJ, Ribosomal protein S10 (COG0051): EOK75_RS05540 (WP_050525460.1, 102 aa)
- RpsK, Ribosomal protein S11 (COG0100): EOK75_RS05420 (WP_137192950.1, 129 aa)
- RpsL, Ribosomal protein S12 (COG0048): EOK75_RS05560 (WP_050526162.1, 123 aa)
- RpsM, Ribosomal protein S13 (COG0099): EOK75_RS05425 (WP_050525466.1, 122 aa)
- RpsN, Ribosomal protein S14 (COG0199): EOK75_RS05470 (WP_137192958.1, 101 aa)
- RpsO, Ribosomal protein S15P/S13E (COG0184): EOK75_RS07585 (WP_137193322.1, 89 aa)
- RpsP, Ribosomal protein S16 (COG0228): EOK75_RS13000 (WP_137194513.1, 122 aa)
- RpsQ, Ribosomal protein S17 (COG0186): EOK75_RS05490 (WP_137192961.1, 77 aa)
- RpsR, Ribosomal protein S18 (COG0238): EOK75_RS00865 (WP_011747229.1, 75 aa)
- RpsS, Ribosomal protein S19 (COG0185): EOK75_RS05515 (WP_050525456.1, 92 aa)
- RpsT, Ribosomal protein S20 (COG0268): EOK75_RS05825 (WP_137193018.1, 91 aa)
- RpsU, Ribosomal protein S21 (COG0828): EOK75_RS11355 (WP_050523985.1, 68 aa)

Pathway or system: Ribosome 30S subunit.
